Protein ubiquitination in Leucosporidium creatinivorum

Class: Protein modification. Proteins placed by automatic annotation (unreviewed entries).

Other members. Genes: BCR35DRAFT_296178 (A0A1Y2DBG2), BCR35DRAFT_334337 (A0A1Y2ECL6), BCR35DRAFT_294382 (A0A1Y2EGS3), BCR35DRAFT_307630 (A0A1Y2EM15), BCR35DRAFT_306848 (A0A1Y2ER39), BCR35DRAFT_293021 (A0A1Y2EUV5), BCR35DRAFT_306425 (A0A1Y2EW19), BCR35DRAFT_304630 (A0A1Y2F8X7), BCR35DRAFT_304070 (A0A1Y2FBF1), BCR35DRAFT_263641 (A0A1Y2FWA7), BCR35DRAFT_301649 (A0A1Y2FY82), BCR35DRAFT_300503 (A0A1Y2FZ53), BCR35DRAFT_300874 (A0A1Y2G0S7), BCR35DRAFT_299888 (A0A1Y2G0X7), BCR35DRAFT_300293 (A0A1Y2G1V7), BCR35DRAFT_247538 (A0A1Y2G386), BCR35DRAFT_298712 (A0A1Y2G406), BCR35DRAFT_299767 (A0A1Y2G4M5)
